CDP-diacylglycerol biosynthesis in Roseicella frigidaeris

Class: Phospholipid metabolism. Proteins placed by automatic annotation (unreviewed entries).

Sub-pathway: CDP-diacylglycerol from sn-glycerol 3-phosphate
Step 3 of 3: phosphatidate cytidylyltransferase (EC 2.7.7.41). Genes: DOO78_03750 (A0A327MDM7)
  a 1,2-diacyl-sn-glycero-3-phosphate + CTP + H(+) = a CDP-1,2-diacyl-sn-glycerol + diphosphate [RHEA:16229]
